Pathway: Aminobenzoate degradation - Streptomyces camelliae
KEGG pathway scaj00627
Organism: Streptomyces camelliae (Prokaryotes > Bacteria > Actinomycetota > Streptomyces)
Projected from a reference pathway through KEGG orthologs, so not all of it need apply to this organism.
Class: Metabolism > Xenobiotics biodegradation and metabolism

## Reactions
  Anthranilate => Anthraniloyl-CoA. ATP + Anthranilate + CoA <=> AMP + Diphosphate + Anthraniloyl-CoA (R00982, EC 6.2.1.32). Catalysed by 2-aminobenzoate-CoA ligase: O1G22_10465.
  Anthraniloyl-CoA => 2-Amino-5-oxocyclohex-1-enecarbonyl-CoA. Anthraniloyl-CoA + Oxygen + 2 NADH + 2 H+ <=> 2-Amino-5-oxocyclohex-1-enecarbonyl-CoA + H2O + 2 NAD+ (R03998, EC 1.14.13.40). Catalysed by anthraniloyl-CoA monooxygenase: O1G22_10475.
  Anthraniloyl-CoA => 2-Amino-5-oxocyclohex-1-enecarbonyl-CoA. Anthraniloyl-CoA + Oxygen + 2 NADPH + 2 H+ <=> 2-Amino-5-oxocyclohex-1-enecarbonyl-CoA + H2O + 2 NADP+ (R03999, EC 1.14.13.40). Catalysed by anthraniloyl-CoA monooxygenase: O1G22_10475.
  Benzoyl phosphate => Benzoate. Benzoyl phosphate + H2O <=> Benzoate + Orthophosphate (R01421, EC 3.6.1.7). Catalysed by acylphosphatase: O1G22_12610.
  4-Hydroxybenzaldehyde => 4-Hydroxybenzoate. 4-Hydroxybenzaldehyde + NAD+ + H2O <=> 4-Hydroxybenzoate + NADH + H+ (R01293, EC 1.2.1.28). Catalysed by benzaldehyde dehydrogenase (NAD): O1G22_39455.
  4-Hydroxyphenylglyoxylate => 4-Hydroxybenzaldehyde. 4-Hydroxyphenylglyoxylate <=> 4-Hydroxybenzaldehyde + CO2 (R02672, EC 4.1.1.7). Catalysed by benzoylformate decarboxylase: O1G22_04395.
  Parathion => Paraoxon. Parathion + [Reduced NADPH---hemoprotein reductase] + Oxygen <=> Paraoxon + [Oxidized NADPH---hemoprotein reductase] + Sulfur + H2O (R05259, EC 1.14.14.1). Catalysed by cytochrome P450 / NADPH-cytochrome P450 reductase: O1G22_05605.
  Links Ferulate and Feruloyl-CoA. Ferulate + CoA + ATP <=> Feruloyl-CoA + Products of ATP breakdown (R05744, EC 6.2.1.34). Catalysed by trans-feruloyl-CoA synthase: O1G22_04130.
  alpha-Oxo-benzeneacetic acid => Benzaldehyde. alpha-Oxo-benzeneacetic acid <=> Benzaldehyde + CO2 (R01764, EC 4.1.1.7). Catalysed by benzoylformate decarboxylase: O1G22_04395.
  Benzaldehyde => Benzoate. Benzaldehyde + NAD+ + H2O <=> Benzoate + NADH + H+ (R01419, EC 1.2.1.28). Catalysed by benzaldehyde dehydrogenase (NAD): O1G22_39455.
  Phenol => 4-Hydroxybenzoate. 4-Hydroxybenzoate <=> Phenol + CO2 (R01238, EC 4.1.1.61). Catalysed by flavin prenyltransferase: O1G22_17810, O1G22_20230.
  Crotonoyl-CoA => (S)-3-Hydroxybutanoyl-CoA. (S)-3-Hydroxybutanoyl-CoA <=> Crotonoyl-CoA + H2O (R03026, EC 4.2.1.17). Catalysed by enoyl-CoA hydratase: O1G22_13405.
  Benzamide => Benzoate. Benzamide + H2O <=> Benzoate + Ammonia (R05590, EC 3.5.1.4). Catalysed by amidase: O1G22_02130, O1G22_06150.
